A KEGG organism pathway
Organism: Drosophila arizonae (Eukaryotes > Animals > Insects > Diptera)
Genes are placed on KEGG's reference pathway by orthology. The organism may not use every step.

## Interactions and regulation (reference wiring, genes placed by orthology)
* fs(1)M3 activates trk.
* trk activates tor.
* tor activates Shc and csw.
* Shc activates Sos.
* Sos activates Ras85D.
* Ras85D activates Raf.
* Raf binds 14-3-3zeta.
* Raf phosphorylates Dsor1.
* Dsor1 phosphorylates rl.
* rl inhibits cic, gro and aop by phosphorylation.
* rl phosphorylates pnt.
* pnt induces expression of pros and phyl.
* phyl binds sinah/sina and ttk.
* ttk represses expression of lz.
* lz induces expression of pros.
* sinah/sina binds ebi.
* sinah/sina activates eff/108614641 [UBE2D].
* eff/108614641 [UBE2D] inhibits ttk by ubiquitination.
* gro represses expression of tll and hkb.
* cic represses expression of tll and hkb.
* aop represses expression of pros, lz and phyl.
* csw activates drk.
* drk activates Sos.
* fs(1)N activates trk.
* tsl activates trk.
* aos inhibits spi.
* spi activates Egfr.
* Egfr activates Shc.
* vn activates Egfr.
* grk activates Egfr.
* kek1 inhibits Egfr.
* vap inhibits Ras85D.
* Krn activates Egfr.
* boss inhibits sev.
* sev activates drk and csw.
* sty inhibits drk.
* mts dephosphorylates ksr and Raf.
* ksr binds 14-3-3zeta.
* PTP-ER inhibits rl by dephosphorylation.
* msk activates rl.
* edl inhibits pnt and aop.
* emb inhibits aop.
* Src64B phosphorylates Dok.
* Dok activates Shark.
* Shark acts indirectly on msn.
* msn phosphorylates slpr and Tak1 group (Tak1, 108609529 [MAP3K7], 108610360 [MAP3K7], 108621861 [MAP3K7]).
* msn binds Traf6.
* Traf6 binds Tak1 group.
* Tak1 group phosphorylates hep and Mkk4.
* Mkk4 phosphorylates bsk.
* bsk phosphorylates Jra.
* bsk inhibits aop by phosphorylation.
* aop represses expression of dpp, chic, puc and hid.
* puc inhibits bsk by dephosphorylation.
* Jra binds 108616165 [FOSLN].
* hep phosphorylates bsk.
* slpr phosphorylates hep.
* Btk phosphorylates Dok.
* peb inhibits the complex of Jra + 108616165 [FOSLN].
* The complex of Jra + 108616165 [FOSLN] induces expression of dpp, chic, puc and hid.
* raw inhibits the complex of Jra + 108616165 [FOSLN].
* egr activates wgn.
* wgn activates Traf6.
* Rac1 group (Rac1, Mtl, Rac2, RhoL) activates msn and slpr.
* alph inhibits slpr and Tak1 group by dephosphorylation.
* Cka binds bsk, hep, Jra and 108616165 [FOSLN].
* CYLD activates Traf6.
* Tab2 binds Traf6 and Tak1 group.
* Mekk1 phosphorylates lic.
* lic phosphorylates p38b/108612359 [P38].
* p38b/108612359 [P38] acts indirectly on grk.
* p38b/108612359 [P38] phosphorylates Atf-2 and Mef2.
* p38b/108612359 [P38] indirectly induces expression of bi.
* Atf-2 induces expression of Duox.
* Ask1 phosphorylates lic.
* Tak1 group phosphorylates lic.
* slpr phosphorylates lic.
* dpp activates tkv.
* tkv acts indirectly on p38b/108612359 [P38].

## Genes
* tsl (108621074): torso-like protein isoform X1 [K12377]
* trk (108610429): protein trunk [K20226]
* fs(1)M3 (108619894): uncharacterized protein LOC108619894 [K20227]
* fs(1)N (108620189): uncharacterized protein LOC108620189 [K20228]
* tor (108616021): tyrosine-protein kinase receptor torso [K12378; EC 2.7.10.1]
* aos (108612743): protein giant-lens [K02104]
* vn (108614228): protein vein isoform X1 [K16690]
* spi (108611019): protein spitz [K20229]
* grk (108611008): protein gurken [K02447]
* Krn (108612973): protein spitz [K16691]
* Egfr (108615522): epidermal growth factor receptor isoform X1 [K04361; EC 2.7.10.1]
* kek1 (108611790): uncharacterized protein LOC108611790 [K20230]
* boss (108608959): protein bride of sevenless [K04623]
* sev (108619996): protein sevenless [K05088; EC 2.7.10.1]
* Shc (108613150): SHC-transforming protein 1 [K06279]
* drk (108615062): protein enhancer of sevenless 2B [K04364]
* csw (108619678): tyrosine-protein phosphatase corkscrew isoform X1 [K07293; EC 3.1.3.48]
* Sos (108611531): protein son of sevenless [K03099]
* sty (108612259): LOW QUALITY PROTEIN: protein sprouty [K17383]
* Ras85D (108620967): ras-like protein 1 [K07827]
* vap (108619327): ras GTPase-activating protein 1 isoform X1 [K04352]
* Raf (108619185): raf homolog serine/threonine-protein kinase phl isoform X1 [K04365; EC 2.7.11.1]
* 14-3-3zeta (108615867): 14-3-3 protein zeta isoform X1 [K16197]
* mts (108610140): serine/threonine-protein phosphatase PP2A [K04382; EC 3.1.3.16]
* ave (108616293): protein aveugle [K28209]
* ksr (108620723): kinase suppressor of Ras 1 [K18529; EC 2.7.11.1]
* Dsor1 (108618224): dual specificity mitogen-activated protein kinase kinase dSOR1 isoform X1 [K04368; EC 2.7.12.2]
* rl (108610094): mitogen-activated protein kinase ERK-A isoform X1 [K04371; EC 2.7.11.24]
* PTP-ER (108616559): uncharacterized protein LOC108616559 [K20220; EC 3.1.3.48]
* msk (108613980): importin-7 [K20223]
* cic (108620988): putative transcription factor capicua isoform X1 [K20225]
* tll (108619256): protein tailless [K08545]
* gro (108621443): protein groucho isoform X1 [K04497]
* hkb (108621613): transcription factor Sp5 [K12379]
* pnt (108621282): ETS-like protein pointed isoform X1 [K02678]
* aop (108611312): ets DNA-binding protein pokkuri isoform X1 [K03211]
* edl (108617527): protein YIPF1 homolog [K20232]
* emb (108610937): exportin-1 [K14290]
* ttk (108620855): protein tramtrack, alpha isoform isoform X1 [K09237]
* phyl (108617321): protein phyllopod [K20233]
* sinah (108613198): probable E3 ubiquitin-protein ligase sinah [K04506; EC 2.3.2.27]
* sina (108613199): E3 ubiquitin-protein ligase sina [K04506; EC 2.3.2.27]
* ebi (108610502): F-box-like/WD repeat-containing protein ebi [K04508]
* 108614641: ubiquitin-conjugating enzyme E2 4-like [K06689; EC 2.3.2.23]
* eff (108619187): ubiquitin-conjugating enzyme E2-17 kDa [K06689; EC 2.3.2.23]
* lz (108617974): protein lozenge [K20214]
* pros (108621568): homeobox protein prospero isoform X1 [K20211]
* egr (108616538): protein eiger isoform X1 [K16678]
* wgn (108619949): tumor necrosis factor receptor superfamily member wengen [K16679]
* Dok (108620022): docking protein 3 [K20234]
* Src64B (108613961): tyrosine-protein kinase Src64B isoform X1 [K05704; EC 2.7.10.2]
* Btk (108611174): tyrosine-protein kinase Btk29A isoform X1 [K07364; EC 2.7.10.2]
* Shark (108617449): tyrosine-protein kinase shark [K17512; EC 2.7.10.2]
* msn (108612799): uncharacterized protein LOC108612799 isoform X1 [K08840; EC 2.7.11.1]
* Rac1 (108613858): ras-related protein Rac1 [K04392]
* Mtl (108614046): ras-related C3 botulinum toxin substrate 1 [K04392]
* Rac2 (108614413): ras-related protein Rac2 [K04392]
* RhoL (108620968): ras-like GTP-binding protein RhoL [K04392]
* Traf6 (108617878): TNF receptor-associated factor 6 [K03175; EC 2.3.2.27]
* CYLD (108609699): ubiquitin carboxyl-terminal hydrolase CYLD [K08601; EC 3.4.19.12]
* Tab2 (108616418): LOW QUALITY PROTEIN: putative mediator of RNA polymerase II transcription subunit 12 [K04404]
* slpr (108617876): mitogen-activated protein kinase kinase kinase-like isoform X1 [K04417; EC 2.7.11.25]
* 108609529: mitogen-activated protein kinase kinase kinase 7-like [K04427; EC 2.7.11.25]
* 108610360: mitogen-activated protein kinase kinase kinase 7-like [K04427; EC 2.7.11.25]
* Tak1 (108619851): mitogen-activated protein kinase kinase kinase 7 [K04427; EC 2.7.11.25]
* 108621861: mitogen-activated protein kinase kinase kinase 7-like [K04427; EC 2.7.11.25]
* alph (108608743): protein phosphatase 1B isoform X1 [K04461; EC 3.1.3.16]
* hep (108620344): dual specificity mitogen-activated protein kinase kinase hemipterous-like [K04431; EC 2.7.12.2]
* Mkk4 (108621241): dual specificity mitogen-activated protein kinase kinase 4 [K04430; EC 2.7.12.2]
* bsk (108610426): stress-activated protein kinase JNK [K04440; EC 2.7.11.24]
* Cka (108611301): striatin isoform X1 [K17608]
* Jra (108617394): transcription factor AP-1 [K04448]
* 108616165: transcription factor kayak [K09031]
* peb (108619595): zinc finger protein 236 [K20210]
* raw (108609510): uncharacterized protein LOC108609510 [K20235]
* dpp (108611910): protein decapentaplegic [K04662]
* chic (108610630): profilin [K05759]
* puc (108611951): tyrosine-protein phosphatase vhp-1 [K20216; EC 3.1.3.16, 3.1.3.48]
* hid (108614432): cell death protein hid [K20016]
* tkv (108616910): bone morphogenetic protein receptor type-1B [K13578; EC 2.7.11.30]
* Mekk1 (108620887): mitogen-activated protein kinase kinase kinase 4 isoform X1 [K04428; EC 2.7.11.25]
* Ask1 (108614318): mitogen-activated protein kinase kinase kinase 15 [K04426; EC 2.7.11.25]
* lic (108619408): dual specificity mitogen-activated protein kinase kinase 6 [K04432; EC 2.7.12.2]
* p38b (108611894): mitogen-activated protein kinase 14B [K04441; EC 2.7.11.24]
* 108612359: mitogen-activated protein kinase 14A [K04441; EC 2.7.11.24]
* Atf-2 (108617045): cyclic AMP-dependent transcription factor ATF-7 [K04450]
* Duox (108610468): dual oxidase [K13411; EC 1.6.3.1, 1.11.1.-]
* bi (108619221): optomotor-blind protein isoform X1 [K10176]
* Mef2 (108616063): myocyte-specific enhancer factor 2 isoform X1 [K09260]

Name of this pathway: MAPK signaling pathway - fly - Drosophila arizonae
KEGG pathway daz04013
Class: Environmental Information Processing > Signal transduction
